Pathway: Mismatch repair - Rhopalosiphum maidis (corn leaf aphid)
KEGG pathway rmd03430
Organism: Rhopalosiphum maidis (corn leaf aphid) (Eukaryotes > Animals > Insects > other Insecta)
The steps and any description are KEGG's general ones. This genome's genes are matched to them by orthology.
Class: Genetic Information Processing > Replication and repair

DNA mismatch repair (MMR) is a highly conserved biological pathway that plays a key role in maintaining genomic stability. MMR corrects DNA mismatches generated during DNA replication, thereby preventing mutations from becoming permanent in dividing cells. MMR also suppresses homologous recombination and was recently shown to play a role in DNA damage signaling. Defects in MMR are associated with genome-wide instability, predisposition to certain types of cancer including HNPCC, resistance to certain chemotherapeutic agents, and abnormalities in meiosis and sterility in mammalian systems. The Escherichia coli MMR pathway has been extensively studied and is well characterized. In E. coli, the mismatch-activated MutS-MutL-ATP complex licenses MutH to incise the nearest unmethylated GATC sequence. UvrD and an exonuclease generate a gap. This gap is filled by pol III and DNA ligase. The GATC sites are then methylated by Dam. Several human MMR proteins have been identified based on their homology to E. coli MMR proteins. These include human homologs of MutS and MutL. Although E. coli MutS and MutL proteins are homodimers, human MutS and MutL homologs are heterodimers. The role of hemimethylated dGATC sites as a signal for strand discrimination is not conserved from E. coli to human. Human MMR is presumed to be nick-directed in vivo, and is thought to discriminate daughter and template strands using a strand-specific nick.

Genes:
* mtSSB (113552993): single-stranded DNA-binding protein, mitochondrial [K03111]
* Pms2 (113554823): mismatch repair endonuclease PMS2 [K10858]
* Mlh1 (113547947): DNA mismatch repair protein Mlh1 isoform X1 [K08734]
* 113560561: LOW QUALITY PROTEIN: DNA mismatch repair protein Msh6-like [K08737]
* 113561145: DNA mismatch repair protein Msh6-like [K08737]
* spel1 (113553385): DNA mismatch repair protein Msh2 [K08735]
* Gnf1 (113551705): replication factor C subunit 1 [K10754]
* 113552701: replication factor C subunit 2-like [K10755]
* 113552447: replication factor C subunit 2-like [K10755]
* 113553618: replication factor C subunit 4 [K10755]
* RfC3 (113555252): replication factor C subunit 5 [K10756]
* RfC38 (113555294): replication factor C subunit 3 [K10756]
* PCNA (113552068): proliferating cell nuclear antigen [K04802]
* tos (113554543): exonuclease 1 isoform X1 [K10746; EC 3.1.-.-]
* RpA-70 (113550453): replication protein A 70 kDa DNA-binding subunit [K07466]
* RPA2 (113550667): replication protein A 32 kDa subunit-B [K10739]
* 113553906: replication protein A 14 kDa subunit-like [K10740]
* PolD1 (113559112): DNA polymerase delta catalytic subunit [K02327; EC 2.7.7.7]
* PolD2 (113560872): DNA polymerase delta subunit 2 [K02328]
* 113550952: DNA polymerase delta subunit 3-like [K03504]
